Organism: Chenopodium quinoa
Source: MapMan bin assignment (MapMan store resource 546)

Genes assigned to this bin (2):
- aur62015449-ra
- aur62002237-ra

MapMan bin: Protein biosynthesis > organelle machinery > mitochondrial ribosome biogenesis > small ribosomal subunit proteome > component uS17m
Identifier: 17.6.1.3.16
Parent bin: Protein biosynthesis > organelle machinery > mitochondrial ribosome biogenesis > small ribosomal subunit proteome
